# Selenocompound metabolism - Aythya fuligula (tufted duck)
KEGG pathway aful00450
Organism: Aythya fuligula (tufted duck) (Eukaryotes > Animals > Birds > Anseriformes)
Genes are placed on KEGG's reference pathway by orthology. The organism may not use every step.
Class: Metabolism > Metabolism of other amino acids

Reactions
- L-Selenocysteine => L-Alanine + Hydrogen selenide. L-Selenocysteine + Reduced acceptor <=> Hydrogen selenide + L-Alanine + Acceptor (R03599, EC 4.4.1.16). Catalysed by selenocysteine lyase: SCLY (116492573).
- Hydrogen selenide => Selenophosphoric acid. ATP + Hydrogen selenide + H2O <=> AMP + Selenophosphoric acid + Orthophosphate (R03595, EC 2.7.9.3). Catalysed by selenide, water dikinase: SEPHS1 (116500655).
- O-Phosphoseryl-tRNA(Sec) + Selenophosphoric acid => L-Selenocysteinyl-tRNA(Sec). O-Phosphoseryl-tRNA(Sec) + Selenophosphoric acid + H2O <=> L-Selenocysteinyl-tRNA(Sec) + 2 Orthophosphate (R08224, EC 2.9.1.2). Catalysed by O-phospho-L-seryl-tRNASec:L-selenocysteinyl-tRNA synthase: SEPSECS (116488821).
- Selenate => Adenylyl selenate. ATP + Selenate <=> Diphosphate + Adenylyl selenate (R04929, EC 2.7.7.4). Catalysed by 3'-phosphoadenosine 5'-phosphosulfate synthase: PAPSS1 (116488492), PAPSS2 (116491189).
- Se-Methyl-L-selenocysteine => Methaneselenol. Se-Methyl-L-selenocysteine + H2O <=> Pyruvate + Ammonia + Methaneselenol (R09366, EC 4.4.1.1, 4.4.1.13). Catalysed by kynurenine---oxoglutarate transaminase / cysteine-S-conjugate beta-lyase / glutamine---phenylpyruvate transaminase: KYAT3 (116491747), KYAT1 (116497058); cystathionine gamma-lyase: CTH (116491813).
- Se-Methyl-L-selenocysteine => Methylselenopyruvate. Se-Methyl-L-selenocysteine + 4-Methylthio-2-oxobutanoic acid <=> Methylselenopyruvate + L-Methionine (R09373, EC 2.6.1.-). Catalysed by kynurenine---oxoglutarate transaminase / cysteine-S-conjugate beta-lyase / glutamine---phenylpyruvate transaminase: KYAT3, KYAT1.
- L-Selenocystathionine => Selenohomocysteine. L-Selenocystathionine + H2O <=> Selenohomocysteine + Ammonia + Pyruvate (R04941, EC 4.4.1.13). Catalysed by kynurenine---oxoglutarate transaminase / cysteine-S-conjugate beta-lyase / glutamine---phenylpyruvate transaminase: KYAT3, KYAT1.
- Selenohomocysteine => L-Selenomethionine. Selenohomocysteine + 5-Methyltetrahydropteroyltri-L-glutamate <=> L-Selenomethionine + Tetrahydropteroyltri-L-glutamate (R09365, EC 2.1.1.13). Catalysed by 5-methyltetrahydrofolate--homocysteine methyltransferase: MTR (116487877).
- L-Selenomethionine => Methaneselenol. L-Selenomethionine + H2O <=> Methaneselenol + Ammonia + 2-Oxobutanoate (R04770, EC 4.4.1.1). Catalysed by cystathionine gamma-lyase: CTH.
- L-Selenomethionine => Selenomethionyl-tRNA(Met). ATP + L-Selenomethionine + tRNA(Met) <=> AMP + Diphosphate + Selenomethionyl-tRNA(Met) (R04773, EC 6.1.1.10). Catalysed by methionyl-tRNA synthetase: MARS2 (116494489), MARS1 (116500023).
- Selenite => Hydrogen selenide. Hydrogen selenide + 3 NADP+ + 3 H2O <=> Selenite + 3 NADPH + 5 H+ (R03596, EC 1.8.1.9). Catalysed by thioredoxin reductase (NADPH): TXNRD1 (116502027), TXNRD3 (116492974), TXNRD2 (116496324).
- L-Seryl-tRNA(Sec) => O-Phosphoseryl-tRNA(Sec). L-Seryl-tRNA(Sec) + ATP <=> O-Phosphoseryl-tRNA(Sec) + ADP (R08223, EC 2.7.1.164). Catalysed by O-phosphoseryl-tRNA(Sec) kinase: PSTK (116491074).
- Methylselenic acid => Methaneselenol. 2 NADPH + 2 H+ + Methylselenic acid <=> 2 NADP+ + 2 H2O + Methaneselenol (R09372, EC 1.8.1.9). Catalysed by thioredoxin reductase (NADPH): TXNRD1, TXNRD3, TXNRD2.
